MapMan bin: Chromatin organisation > post-translational histone modification > histone lysine methylation > AOD group histone demethylase activities
Species: Zea mays
Database: MapMan bin assignment (PLAZA 5.0)
Identifier: 12.3.3.7
Parent bin: Chromatin organisation > post-translational histone modification > histone lysine methylation
Child terms with annotated genes: Chromatin organisation > post-translational histone modification > histone lysine methylation > AOD group histone demethylase activities > lysine-specific demethylase (LDL/KDM1) (3); Chromatin organisation > post-translational histone modification > histone lysine methylation > AOD group histone demethylase activities > lysine-specific demethylase (LDL3) (1)

Chromatin organisation > post-translational histone modification > histone lysine methylation > AOD group histone demethylase activities > lysine-specific demethylase (LDL/KDM1) (3):
- LOC100281678 (flowering locus D)
- LOC103641305 (lysine-specific histone demethylase 1 homolog 2)
- LOC103627761 (lysine-specific histone demethylase 1 homolog 1)

Chromatin organisation > post-translational histone modification > histone lysine methylation > AOD group histone demethylase activities > lysine-specific demethylase (LDL3) (1):
LOC103637393
